# Carotenoid biosynthesis - Streptomyces cyanogenus
KEGG pathway scyg00906
Organism: Streptomyces cyanogenus (Prokaryotes > Bacteria > Actinomycetota > Streptomyces)
Derived from the reference map by orthology, which does not show that the pathway is active here.
Class: Metabolism > Metabolism of terpenoids and polyketides

[Lycopene biosynthesis, geranylgeranyl-PP => lycopene (module M00097, complete in this genome)]
1. Geranylgeranyl diphosphate => Prephytoene diphosphate. 2 Geranylgeranyl diphosphate <=> Diphosphate + Prephytoene diphosphate (R02065, EC 2.5.1.32). Catalysed by 15-cis-phytoene synthase: crtB1 (S1361_29495), crtB3 (S1361_33275).
2. Prephytoene diphosphate => 15-cis-Phytoene. Prephytoene diphosphate <=> Diphosphate + 15-cis-Phytoene (R04218, EC 2.5.1.32). Catalysed by 15-cis-phytoene synthase: crtB1, crtB3.
3. 15-cis-Phytoene => 15,9'-dicis-Phytofluene. Reaction R09653. No gene is listed for this step.
4. 15,9'-dicis-Phytofluene => 9,15,9'-tricis-zeta-Carotene. Reaction R09654. No gene is listed for this step.
5. 9,15,9'-tricis-zeta-Carotene => 9,9'-dicis-zeta-Carotene. Reaction R09655. No gene is listed for this step.
6. 9,9'-dicis-zeta-Carotene => 7,9,9'-tricis-Neurosporene. Reaction R09656. No gene is listed for this step.
7. 7,9,9'-tricis-Neurosporene => 7,9,7',9'-tetracis-Lycopene. Reaction R09658. No gene is listed for this step.
8. 7,9,7',9'-tetracis-Lycopene => Lycopene. Reaction R07512. No gene is listed for this step.
9. From the product of step 2: 15-cis-Phytoene => all-trans-Phytofluene. 15-cis-Phytoene + Acceptor <=> all-trans-Phytofluene + Reduced acceptor (R09692, EC 1.3.99.28, 1.3.99.29, 1.3.99.31). Catalysed by phytoene desaturase: carA2 (S1361_29485).
10. all-trans-Phytofluene => all-trans-zeta-Carotene. all-trans-Phytofluene + Acceptor <=> all-trans-zeta-Carotene + Reduced acceptor (R04787, EC 1.3.99.28, 1.3.99.29, 1.3.99.31). Catalysed by phytoene desaturase: carA2.
11. all-trans-zeta-Carotene => all-trans-Neurosporene. all-trans-zeta-Carotene + Reduced acceptor + Oxygen <=> all-trans-Neurosporene + 2 H2O + Acceptor (R04798, EC 1.3.99.26, 1.3.99.28, 1.3.99.31). Catalysed by phytoene desaturase: carA2.
12. all-trans-Neurosporene => Lycopene. all-trans-Neurosporene + Reduced acceptor + Oxygen <=> Lycopene + Acceptor + 2 H2O (R04800, EC 1.3.99.26, 1.3.99.31). Catalysed by phytoene desaturase: carA2.

[Zeaxanthin biosynthesis, lycopene => beta-carotene => zeaxanthin (module M01045, partly present)]
1. Lycopene <=> gamma-Carotene (R05341, EC 5.5.1.19). Catalysed by lycopene beta-cyclase: S1361_29475.
2. gamma-Carotene <=> beta-Carotene (R03824, EC 5.5.1.19). Catalysed by lycopene beta-cyclase: S1361_29475.
3. beta-Carotene => beta-Cryptoxanthin. Reaction R07558. No gene is listed for this step.
4. beta-Cryptoxanthin => Zeaxanthin. Reaction R07559. No gene is listed for this step.

[Further reactions]
- delta-Carotene <=> alpha-Carotene (R06962, EC 5.5.1.19). Catalysed by lycopene beta-cyclase: S1361_29475.
- Prephytoene diphosphate => 15-cis-Phytoene. Prephytoene diphosphate <=> all-trans-Phytoene + Diphosphate (R07270, EC 2.5.1.32). Catalysed by 15-cis-phytoene synthase: crtB1, crtB3.
- all-trans-Neurosporene <=> beta-Zeacarotene (R04801, EC 5.5.1.19). Catalysed by lycopene beta-cyclase: S1361_29475.
- beta-Zeacarotene <=> 7,8-Dihydro-beta-carotene (R07856, EC 5.5.1.19). Catalysed by lycopene beta-cyclase: S1361_29475.
- gamma-Carotene => Chlorobactene. gamma-Carotene + 2 Acceptor <=> Chlorobactene + 2 Reduced acceptor (R07541, EC 1.3.99.39). Catalysed by carotenoid phi-ring synthase / carotenoid chi-ring synthase: pds1 (S1361_29465).
- beta-Carotene => beta-Isorenieratene. beta-Carotene + 2 Acceptor <=> beta-Isorenieratene + 2 Reduced acceptor (R07857, EC 1.3.99.39). Catalysed by carotenoid phi-ring synthase / carotenoid chi-ring synthase: pds1.
- beta-Isorenieratene => Isorenieratene. beta-Isorenieratene + 2 Acceptor <=> Isorenieratene + 2 Reduced acceptor (R07858, EC 1.3.99.39). Catalysed by carotenoid phi-ring synthase / carotenoid chi-ring synthase: pds1.

[Modules complete in this genome]
- Lycopene biosynthesis, geranylgeranyl-PP => lycopene (M00097)
